Biotin biosynthesis in Flammeovirga agarivorans

Class: Cofactor biosynthesis. Proteins placed by automatic annotation (unreviewed entries).

Sub-pathway: 7,8-diaminononanoate from 8-amino-7-oxononanoate (SAM route)
Step 1 of 1: adenosylmethionine--8-amino-7-oxononanoate transaminase (EC 2.6.1.62). Genes: bioA (HGP29_23525, A0A7X8SPW3)
  (8S)-8-amino-7-oxononanoate + S-adenosyl-L-methionine = S-adenosyl-4-methylsulfanyl-2-oxobutanoate + (7R,8S)-7,8-diammoniononanoate [RHEA:16861]

Sub-pathway: biotin from 7,8-diaminononanoate
Step 1 of 2: dethiobiotin synthase (EC 6.3.3.3). Genes: bioD (HGP29_23520, A0A7X8SPY3)
  (7R,8S)-7,8-diammoniononanoate + CO2 + ATP = (4R,5S)-dethiobiotin + ADP + phosphate + 3 H(+) [RHEA:15805]
  (7R,8S)-8-amino-7-(carboxyamino)nonanoate + ATP = (4R,5S)-dethiobiotin + ADP + phosphate + H(+) [RHEA:63684]
Step 2 of 2: biotin synthase (EC 2.8.1.6). Genes: bioB (HGP29_23500, A0A7X8XYG5)
  (4R,5S)-dethiobiotin + (sulfur carrier)-SH + 2 reduced [2Fe-2S]-[ferredoxin] + 2 S-adenosyl-L-methionine = (sulfur carrier)-H + biotin + 2 5'-deoxyadenosine + 2 L-methionine + 2 oxidized [2Fe-2S]-[ferredoxin] [RHEA:22060]

Not placed at a step:
Member: malonyl-[acyl-carrier protein] O-methyltransferase (EC 2.1.1.197). Genes: bioC (HGP29_23515, A0A7X8SQ68)
  malonyl-[ACP] + S-adenosyl-L-methionine = malonyl-[ACP] methyl ester + S-adenosyl-L-homocysteine [RHEA:17105]
